One subsystem of EMBL GEMs Salimicrobium halophilum DSM 4771, a genome-scale metabolic model of Salimicrobium halophilum DSM 4771: 3 reactions and 2 genes.
The model file names no subsystems; reactions are grouped by the subsystem or pathway that their identifiers have in BiGG, VMH, KEGG or MetaCyc, so a group may be only a fragment of its pathway.

1. Adenosine 5'-phosphosulfate reductase;, EC 1.8.4.10
   Adenosine 5'-phosphosulfate + Reduced thioredoxin => AMP + 2 H+ + Sulfite + Oxidized thioredoxin  (cytosol)
   Genes: WP_093193730.1

2. FMNH2 dependent monooxygenase
   Reduced FMN + O2 + Taurine => Aminoacetaldehyde + FMN + H+ + H2O + Sulfite  (cytosol)

3. Aminoacetaldehyde oxidation
   Aminoacetaldehyde + H2O + Nicotinamide adenine dinucleotide => Glycine + 2 H+ + Nicotinamide adenine dinucleotide - reduced  (cytosol)
   Genes: WP_093193321.1

Subsystem: Sulfur metabolism